One subsystem of AGORA2 Ruthenibacterium lactatiformans 585 1, a genome-scale metabolic model of Ruthenibacterium lactatiformans 585 1, version 2.01: 5 reactions and 10 genes.

reaction | equation | compartment | EC | gene rule | PMID
glutamate racemase | D-Glutamate ⇌ L-glutamate | cytosol | 5.1.1.3 | murI [TQ39_RS10710] | -
Glutamine Synthetase | ATP + L-glutamate + Ammonium → ADP + L-glutamine + proton + hydrogenphosphate | cytosol | 6.3.1.2 | (TQ39_RS06245 or TQ39_RS03495) or TQ39_RS03460 | -
glutaminase | L-glutamine + Water → L-glutamate + Ammonium | cytosol | 1.4.1.13, 1.4.7.1, 3.5.1.2, 3.5.1.38, 4.3.3.6, 6.3.4.2, 6.3.5.2, 6.3.5.4, 6.3.5.5 | TQ39_RS00230 | -
glutamate dehydrogenase (NADP) | L-glutamate + Water + Nicotinamide adenine dinucleotide phosphate ⇌ 2-Oxoglutarate + proton + Nicotinamide adenine dinucleotide phosphate - reduced + Ammonium | cytosol | 1.4.1.4 | gdhA [TQ39_RS02390] | -
L-Glutamate:NADP+ oxidoreductase (transaminating) | 2 L-glutamate + Nicotinamide adenine dinucleotide phosphate ⇌ 2-Oxoglutarate + L-glutamine + proton + Nicotinamide adenine dinucleotide phosphate - reduced | cytosol | 1.4.1.13 | TQ39_RS03485 and (TQ39_RS14755 or gltA [TQ39_RS10070] or TQ39_RS04690) | -

Subsystem: Glutamate metabolism